Organism: Coniosporium apollinis CBS 100218. Proteins placed by automatic annotation (unreviewed entries).

Sub-pathway: GMP from XMP (L-Gln route)
Step 1 of 1: GMP synthase (glutamine-hydrolyzing) (EC 6.3.5.2). Genes: W97_00146 (R7YH01)
  XMP + L-glutamine + ATP + H2O = GMP + L-glutamate + AMP + diphosphate + 2 H(+) [RHEA:11680]

Pathway: GMP biosynthesis (purine metabolism) in Coniosporium apollinis CBS 100218.
